A KEGG organism pathway
Organism: Bradysia coprophila (Eukaryotes > Animals > Insects > Diptera)
The steps and any description are KEGG's general ones. This genome's genes are matched to them by orthology.

[Reaction sequence 1]
1) UDP-glucose <=> UDP-glucuronate. UDP-glucose + H2O + 2 NAD+ <=> UDP-glucuronate + 2 NADH + 2 H+ (R00286, EC 1.1.1.22). Catalysed by UDPglucose 6-dehydrogenase: sgl (119081764).
2) UDP-glucuronate <=> beta-D-Glucuronoside. UDP-glucuronate + ROH <=> UDP + beta-D-Glucuronoside (R01383, EC 2.4.1.17). Catalysed by glucuronosyltransferase: 119066150, 119066782, 119068929, 119070352, 119070428, 119070626, 119070946, 119070948, 119070950, 119071198, 119071410, 119072973, 119072974, 119073138, 119073213, 119073240, 119073242, 119073333, 119073334, 119074361, 119076516, 119076807, 119077740, 119078979, 119080772, 119081013, 119082538, 119082767, 119082769, 119082770, 119082939, 119083017, 119083666, 119083890, 119085735, 119085882.
3) beta-D-Glucuronoside => D-Glucuronate. H2O + beta-D-Glucuronoside <=> D-Glucuronate + Alcohol (R01478, EC 3.2.1.31). Catalysed by beta-glucuronidase: 119066684, 119066686, 119066687, 119071386.
4) D-Glucuronate <=> L-Gulonate. L-Gulonate + NADP+ <=> D-Glucuronate + NADPH + H+ (R01481, EC 1.1.1.2). Catalysed by alcohol dehydrogenase (NADP+): 119067229, 119071849, 119073583.
5) L-Gulonate <=> 3-Dehydro-L-gulonate. L-Gulonate + NAD+ <=> 3-Dehydro-L-gulonate + NADH + H+ (R02640, EC 1.1.1.45). Catalysed by L-gulonate 3-dehydrogenase: Had1 (119080762).
6) 3-Dehydro-L-gulonate <=> L-Xylulose. 3-Dehydro-L-gulonate <=> L-Xylulose + CO2 (R01905, EC 4.1.1.34). Catalysed by dehydro-L-gulonate decarboxylase: 119083903.
7) L-Xylulose <=> Xylitol. Xylitol + NADP+ <=> L-Xylulose + NADPH + H+ (R01904, EC 1.1.1.10). Catalysed by L-xylulose reductase: 119071296, 119076302, 119080991.
8) Xylitol <=> D-Xylulose. Xylitol + NAD+ <=> D-Xylulose + NADH + H+ (R01896, EC 1.1.1.14). Catalysed by L-iditol 2-dehydrogenase: 119076101, 119083199.
9) D-Xylulose <=> D-Xylulose 5-phosphate. ATP + D-Xylulose <=> ADP + D-Xylulose 5-phosphate (R01639, EC 2.7.1.17). Catalysed by xylulokinase: 119072581.

[Further reactions]
Pectin => Pectate. Pectin + n H2O <=> n Methanol + Pectate (R02362, EC 3.1.1.11). Catalysed by pectinesterase: 119076106, 119079522.
D-Glucose 1-phosphate => UDP-glucose. UTP + D-Glucose 1-phosphate <=> Diphosphate + UDP-glucose (R00289, EC 2.7.7.9). Catalysed by UTP--glucose-1-phosphate uridylyltransferase: UGP (119074881).
Xylitol <=> D-Xylose. Xylitol + NADP+ <=> D-Xylose + NADPH + H+ (R01431, EC 1.1.1.21). Catalysed by aldehyde reductase: 119070997, 119074433, 119074470, 119074821, 119075198, 119075240, 119076700, 119077154, 119077211, 119078263, 119079424, 119080757, 119080950, 119082625, 119082627, 119082628, 119082631, 119083629, 119084595, 119085842, 119085873.
D-Xylose => D-Xylonolactone. D-Xylose + NADP+ <=> D-Xylonolactone + NADPH + H+ (R01430, EC 1.1.1.179). Catalysed by dihydrodiol dehydrogenase / D-xylose 1-dehydrogenase (NADP): 119073281, 119075711, 119076382, 119077405, 119078292, 119078293, 119079754.
Pectate => 4-(4-Deoxy-alpha-D-gluc-4-enuronosyl)-D-galacturonate. Pectate <=> 4-(4-Deoxy-alpha-D-gluc-4-enuronosyl)-D-galacturonate + Pectate (R02361, EC 4.2.2.2). Catalysed by pectate lyase: 119066459, 119073083, 119073656, 119081945, 119082793, 119083703, 119085781.
D-Ribulose 5-phosphate <=> D-Xylulose 5-phosphate (R01529, EC 5.1.3.1). Catalysed by ribulose-phosphate 3-epimerase: Rpe (119079392).
D-Ribulose <=> D-Ribulose 5-phosphate. ATP + D-Ribulose <=> ADP + D-Ribulose 5-phosphate (R01526, EC 2.7.1.47). Catalysed by D-ribulokinase: 119078749.
L-Arabitol <=> L-Arabinose. L-Arabitol + NAD+ <=> L-Arabinose + NADH + H+ (R01758, EC 1.1.1.21). Catalysed by aldehyde reductase: 119070997, 119074433, 119074470, 119074821, 119075198, 119075240, 119076700, 119077154, 119077211, 119078263, 119079424, 119080757, 119080950, 119082625, 119082627, 119082628, 119082631, 119083629, 119084595, 119085842, 119085873.
L-Arabitol <=> L-Arabinose. L-Arabitol + NADP+ <=> L-Arabinose + NADPH + H+ (R01759, EC 1.1.1.21). Catalysed by aldehyde reductase: 119070997, 119074433, 119074470, 119074821, 119075198, 119075240, 119076700, 119077154, 119077211, 119078263, 119079424, 119080757, 119080950, 119082625, 119082627, 119082628, 119082631, 119083629, 119084595, 119085842, 119085873.

This pathway is Pentose and glucuronate interconversions - Bradysia coprophila.
KEGG pathway bcoo00040
Class: Metabolism > Carbohydrate metabolism

[Modules complete in this genome]
Ascorbate biosynthesis, animals, glucose-1P => ascorbate (M00129)
Glucuronate pathway (uronate pathway) (M00014)
